Organism: Limnochorda pilosa. Proteins placed by automatic annotation (unreviewed entries).

Sub-pathway: (S)-dihydroorotate from bicarbonate
Step 1 of 3: carbamoyl-phosphate synthase (glutamine-hydrolyzing) (EC 6.3.5.5); glutaminase (EC 3.5.1.2). Genes: carA (LIP_1568, A0A0K2SJY9)
  hydrogencarbonate + L-glutamine + 2 ATP + H2O = carbamoyl phosphate + L-glutamate + 2 ADP + phosphate + 2 H(+) [RHEA:18633]
  L-glutamine + H2O = L-glutamate + NH4(+) [RHEA:15889]
Step 1 of 3: carbamoyl-phosphate synthase (glutamine-hydrolyzing) (EC 6.3.5.5); carbamoyl-phosphate synthase (ammonia) (EC 6.3.4.16). Genes: carB (LIP_1246, A0A0K2SJ24)
  hydrogencarbonate + L-glutamine + 2 ATP + H2O = carbamoyl phosphate + L-glutamate + 2 ADP + phosphate + 2 H(+) [RHEA:18633]
  hydrogencarbonate + NH4(+) + 2 ATP = carbamoyl phosphate + 2 ADP + phosphate + 2 H(+) [RHEA:18029]
Step 2 of 3: aspartate carbamoyltransferase (EC 2.1.3.2). Genes: pyrB (LIP_0113, A0A0K2SFV3)
  carbamoyl phosphate + L-aspartate = N-carbamoyl-L-aspartate + phosphate + H(+) [RHEA:20013]
Step 3 of 3: dihydroorotase (EC 3.5.2.3). Genes: pyrC (LIP_0114, A0A0K2SFT9)
  (S)-dihydroorotate + H2O = N-carbamoyl-L-aspartate + H(+) [RHEA:24296]

Sub-pathway: UMP from orotate
Step 1 of 2: orotate phosphoribosyltransferase (EC 2.4.2.10). Genes: pyrE (LIP_0117, A0A0K2SGJ8)
  orotidine 5'-phosphate + diphosphate = orotate + 5-phospho-alpha-D-ribose 1-diphosphate [RHEA:10380]
Step 2 of 2: orotidine-5'-phosphate decarboxylase (EC 4.1.1.23). Genes: pyrF (LIP_0115, A0A0K2SG08)
  orotidine 5'-phosphate + H(+) = UMP + CO2 [RHEA:11596]

Not placed at a step:
Member. Genes: pyrD (LIP_0116, A0A0K2SFU0)
  (S)-dihydroorotate + A = orotate + AH2 [RHEA:18073]

Pathway: UMP biosynthesis via de novo pathway (pyrimidine metabolism) in Limnochorda pilosa.
